Methionine Metabolism in Desulfovibrio inopinatus DSM 10711
Subsystem of EMBL GEMs Desulfovibrio inopinatus DSM 10711, a genome-scale metabolic model of Desulfovibrio inopinatus DSM 10711. It holds 18 reactions and 12 genes.
The model file names no subsystems; reactions are grouped by the subsystem or pathway that their identifiers have in BiGG, VMH, KEGG or MetaCyc, so a group may be only a fragment of its pathway.

- S-Adenosyl-L-homocysteine + H2O <=> Adenosine + L-Homocysteine in the cytosol. Adenosylhomocysteinase (EC 3.3.1.1), encoded by WP_027183261.1.
- 5-Methyltetrahydrofolate + L-Homocysteine => H+ + L-Methionine + 5,6,7,8-Tetrahydrofolate in the cytosol. Methionine synthase (EC 2.1.1.13), encoded by WP_027183076.1 or WP_034642017.1 or WP_051261876.1.
- ATP + H2O + L-Methionine => S-Adenosyl-L-methionine + Phosphate + Diphosphate in the cytosol. Methionine adenosyltransferase (EC 2.5.1.6), encoded by WP_027183951.1.
- Hydrogen peroxide + L-Methionine => H2O + L-Methionine Sulfoxide in the cytosol. Methionine oxidation (spontaneous), spontaneous (no gene).
- L-Methionine Sulfoxide + Reduced thioredoxin => H2O + L-Methionine + Oxidized thioredoxin in the cytosol. L-methionine-S-oxide reductase (EC 1.8.4.14), encoded by WP_027183548.1.
- Hydrogen peroxide + L-Methionine => H2O + L-methionine-R-sulfoxide in the cytosol. Methionine oxidation 2 (spontaneous), spontaneous (no gene).
- L-methionine-R-sulfoxide + Reduced thioredoxin => H2O + L-Methionine + Oxidized thioredoxin in the cytosol. L-methionine-R-sulfoxide reductase (EC 1.8.4.14), encoded by WP_027183548.1.
- 5-Methyltetrahydrofolate + L-Homocysteine => L-Methionine + 5,6,7,8-Tetrahydrofolate in the cytosol. METS (EC 2.1.1.13), encoded by WP_027183076.1 or WP_034642017.1.
- S-Adenosyl-L-homocysteine + H2O => Adenine + S-Ribosyl-L-homocysteine in the cytosol. S-adenosylhomocysteine nucleosidase (EC 3.2.2.9), encoded by WP_084448611.1.
- Acetyl-CoA + L-Homoserine <=> CoA + O Acetyl L homoserine in the cytosol. Homoserine O trans acetylase (EC 2.3.1.31), encoded by WP_027185910.1 or (WP_027185909.1 and WP_027185910.1).
- Hydrogen sulfide + O Acetyl L homoserine => Acetate + H+ + L-Homocysteine in the cytosol. O acetylhomoserine  thiol  lyase (EC 2.5.1.49), encoded by WP_027183392.1 or WP_027185131.1.
- L-Cysteine + O Acetyl L homoserine => Acetate + L-Cystathionine + H+ in the cytosol. Metb1 (EC 2.5.1.48), encoded by WP_027185131.1.
- L-Cystathionine + H2O => 2-Oxobutanoate + L-Cysteine + Ammonium in the cytosol. Cystathionine g lyase (EC 4.4.1.1), encoded by WP_027185131.1.
- L-Cysteine + O-Succinyl-L-homoserine => L-Cystathionine + H+ + Succinate in the cytosol. O-succinylhomoserine lyase (L-cysteine) (EC 2.5.1.48), encoded by WP_027183392.1 or WP_027185131.1.
- L-Cystathionine + H2O => L-Homocysteine + Ammonium + Pyruvate in the cytosol. Cystathionine b-lyase (EC 4.4.1.8), encoded by WP_027182808.1 or WP_027185131.1.
- L-Homoserine + Succinyl-CoA => CoA + O-Succinyl-L-homoserine in the cytosol. Homoserine O-succinyltransferase (EC 2.3.1.46), no gene assigned.
- Hydrogen sulfide + O-Succinyl-L-homoserine => H+ + L-Homocysteine + Succinate in the cytosol. O-succinylhomoserine lyase (H2S) (EC 2.5.1.48), encoded by WP_027185131.1.
- H2O + O-Succinyl-L-homoserine => 2-Oxobutanoate + H+ + Ammonium + Succinate in the cytosol. O succinylhomoserine lyase  elimination   reversible (EC 4.2.99.9), encoded by WP_027185131.1.